# Chromatin organisation > post-translational histone modification > histone deacetylation > HD1 histone deacetylase family > class-I histone deacetylase activities > HDA9-PWR deacetylation complex

Organism: Cardamine hirsuta
Source: MapMan bin assignment (PLAZA 5.0)

Chromatin organisation > post-translational histone modification > histone deacetylation > HD1 histone deacetylase family > class-I histone deacetylase activities > HDA9-PWR deacetylation complex > component PWR (1):
- CARHR162010

Chromatin organisation > post-translational histone modification > histone deacetylation > HD1 histone deacetylase family > class-I histone deacetylase activities > HDA9-PWR deacetylation complex > component HOS15 (1):
CARHR280290

Identifier: 12.3.2.1.1.1
Parent bin: Chromatin organisation > post-translational histone modification > histone deacetylation > HD1 histone deacetylase family > class-I histone deacetylase activities
Child terms with annotated genes: Chromatin organisation > post-translational histone modification > histone deacetylation > HD1 histone deacetylase family > class-I histone deacetylase activities > HDA9-PWR deacetylation complex > component PWR (1); Chromatin organisation > post-translational histone modification > histone deacetylation > HD1 histone deacetylase family > class-I histone deacetylase activities > HDA9-PWR deacetylation complex > component HOS15 (1)
